AMP biosynthesis via de novo pathway in Atribacter laminatus

Class: Purine metabolism. Proteins placed by automatic annotation (unreviewed entries).

Sub-pathway: AMP from IMP
Step 1 of 2: adenylosuccinate synthase (EC 6.3.4.4). Genes: purA (RT761_02451, A0A7T1ANL6)
  IMP + L-aspartate + GTP = N(6)-(1,2-dicarboxyethyl)-AMP + GDP + phosphate + 2 H(+) [RHEA:15753]
Step 2 of 2: adenylosuccinate lyase (EC 4.3.2.2). Genes: purB (RT761_01543, A0A7T1F341)
  N(6)-(1,2-dicarboxyethyl)-AMP = fumarate + AMP [RHEA:16853]
  (2S)-2-[5-amino-1-(5-phospho-beta-D-ribosyl)imidazole-4-carboxamido]succinate = 5-amino-1-(5-phospho-beta-D-ribosyl)imidazole-4-carboxamide + fumarate [RHEA:23920]
